Clusters of the STRING functional association network
Organism: Segatella copri DSM 18205

D-Alanine metabolism, and Phosphopantetheine: EFB34514.1, alr-2, EFB34516.1, EFB34517.1, EFB34518.1
Mixed, incl. O-Antigen nucleotide sugar biosynthesis, and 5-nucleotidase activity: EFB34505.1, EFB34507.1, EFB34508.1, EFB34509.1, EFB34510.1, EFB34511.1, EFB34512.1, EFB34513.1, EFB34527.1, EFB34528.1, EFB34529.1, EFB34530.1
Mixed, incl. Polysaccharide biosynthesis protein, CapD-like domain, and UDP-N-acetylglucosamine 2-epimerase: EFB34505.1, EFB34512.1, EFB34513.1, EFB34527.1, EFB34528.1, EFB34529.1, EFB34530.1
Mixed, incl. 5-nucleotidase activity, and Carbamoyl-phosphate synthase (glutamine-hydrolyzing) activity: EFB34507.1, EFB34508.1, EFB34509.1, EFB34510.1, EFB34511.1
Mixed, incl. AAA domain, putative AbiEii toxin, Type IV TA system, and HNH nucleases: EFB34500.1, EFB34501.1, EFB34502.1, EFB34503.1, EFB34504.1
Mixed, incl. O-Antigen nucleotide sugar biosynthesis, and Bacterial sugar transferase: EFB36903.1, EFB36905.1, EFB36907.1, EFB36910.1, EFB36911.1, EFB36912.1, EFB36648.1, rfbA, rfbC, EFB36552.1, EFB36394.1, EFB36395.1, EFB36223.1, fcl, gmd, rfbD, rfbB, EFB35737.1, EFB35804.1, EFB35326.1, glmM, EFB35154.1, EFB34713.1, EFB34532.1, EFB34533.1, EFB34534.1, EFB34535.1, EFB34536.1, mrp, EFB33752.1
O-Antigen nucleotide sugar biosynthesis, and Bacterial sugar transferase: EFB36903.1, EFB36905.1, EFB36907.1, EFB36648.1, rfbA, rfbC, EFB36552.1, EFB36394.1, EFB36395.1, EFB36223.1, fcl, gmd, rfbD, rfbB, EFB35737.1, EFB35804.1, EFB35326.1, glmM, EFB35154.1, EFB34713.1, mrp, EFB33752.1
Mixed, incl. Bacterial sugar transferase, and Cupin domain: EFB36903.1, EFB36905.1, EFB36907.1, EFB36648.1, EFB36552.1, EFB36394.1, EFB36395.1, EFB36223.1, EFB35804.1, mrp, EFB33752.1
Mixed, incl. Cupin domain, and Polysaccharide transport: EFB36903.1, EFB36905.1, EFB36907.1, EFB36648.1, EFB35804.1
Mixed, incl. Polyketide sugar unit biosynthesis, and NADP+ binding: rfbA, rfbC, fcl, gmd, rfbD, rfbB, EFB35737.1, EFB35326.1, glmM, EFB35154.1, EFB34713.1
Polyketide sugar unit biosynthesis, and UDP-glucuronate metabolic process: rfbA, rfbC, rfbD, rfbB, EFB35737.1, EFB35154.1
NADP+ binding, and Nucleotidyl transferase domain: fcl, gmd, EFB35326.1, glmM, EFB34713.1
Mixed, incl. UDP-glucuronate metabolic process, and Polysaccharide biosynthesis protein, CapD-like domain: EFB34532.1, EFB34533.1, EFB34534.1, EFB34535.1, EFB34536.1
Mixed, incl. Protein tyrosine kinase activity, and Polysaccharide transport: EFB36382.1, EFB36383.1, EFB36384.1, EFB36385.1, EFB36386.1, EFB36387.1, EFB36388.1, EFB36389.1, EFB36390.1, EFB36391.1, EFB36392.1
L-serine biosynthetic process, and Nucleotide-diphospho-sugar transferases: EFB36388.1, EFB36389.1, EFB36390.1, EFB36391.1, EFB36392.1
Biotin-binding site, and acetyl-CoA carboxylase complex: EFB36688.1, EFB36562.1, EFB36280.1, EFB36282.1, EFB35482.1
Mixed, incl. Ubiquinone metabolic process, and Acyltransferase family: EFB33729.1, EFB33730.1, EFB33731.1, EFB33732.1, EFB33733.1
Mixed, incl. Glycosyltransferase 2-like, and Mannosylation: EFB35148.1, EFB35149.1, EFB35150.1, EFB35151.1, EFB34955.1, EFB34956.1, EFB34957.1, EFB34958.1, EFB34959.1, EFB34960.1, EFB34961.1, EFB34962.1
Mixed, incl. Mannosylation, and Glycosyltransferase like family 2: EFB34958.1, EFB34959.1, EFB34960.1, EFB34961.1, EFB34962.1
Starch and sucrose metabolism, and MFS/sugar transport protein: EFB36920.1, EFB36921.1, EFB36922.1, EFB36304.1, EFB35785.1, gph-2, EFB35123.1, EFB35021.1, EFB35022.1, EFB35023.1, EFB35024.1, EFB34778.1, EFB34779.1, EFB34687.1, pulA, EFB34689.1, EFB34690.1, EFB34691.1, EFB34692.1, EFB34180.1, EFB33735.1, EFB33736.1, EFB33737.1, EFB33738.1, EFB33739.1, EFB33740.1, glgP, EFB33725.1
Starch and sucrose metabolism, and MFS/sugar transport protein: EFB36920.1, EFB36921.1, EFB36922.1, EFB36304.1, EFB35785.1, gph-2, EFB35123.1, EFB35021.1, EFB35022.1, EFB35023.1, EFB35024.1, EFB34778.1, EFB34779.1, EFB34687.1, pulA, EFB34689.1, EFB34690.1, EFB34691.1, EFB34692.1, EFB34180.1, glgP, EFB33725.1
Mixed, incl. Glycogen metabolic process, and Glycosyl hydrolase, family 13, catalytic domain: EFB36920.1, EFB36921.1, EFB36922.1, EFB36304.1, EFB35123.1, EFB34778.1, EFB34779.1, EFB34687.1, pulA, EFB34689.1, EFB34690.1, EFB34180.1, glgP, EFB33725.1
Glycosyl hydrolase, family 13, catalytic domain, and Starch binding domain: EFB36304.1, EFB35123.1, EFB34687.1, pulA, EFB34689.1, EFB34690.1, EFB34180.1
Starch synthase catalytic domain, and Glucosidase activity: EFB36920.1, EFB36921.1, EFB36922.1, glgP, EFB33725.1
Glycosyl transferase, family 1, and Hexapeptide repeat of succinyl-transferase: EFB33735.1, EFB33736.1, EFB33737.1, EFB33738.1, EFB33739.1
Mixed, incl. Cell death, and Glycosyltransferase like family 2: EFB36217.1, EFB36218.1, EFB36219.1, EFB36220.1, EFB36221.1, EFB36222.1
Mixed, incl. tRNA synthetases class I (W and Y), and MatE: EFB34911.1, EFB34912.1, trpS, EFB34914.1, EFB34915.1, EFB34916.1
Mixed, incl. Metal ion transmembrane transporter activity, and Cation/H+ exchanger: EFB36520.1, EFB36522.1, EFB36523.1, EFB36525.1, EFB36526.1, EFB36527.1, EFB36018.1, EFB36019.1, EFB36105.1, EFB33972.1, EFB33973.1, EFB33975.1, EFB33976.1, EFB33977.1
Mixed, incl. Cation/H+ exchanger, and Calcium ion transport: EFB36105.1, EFB33972.1, EFB33973.1, EFB33975.1, EFB33976.1, EFB33977.1
Mixed, incl. Aminotransferase, class I/classII, and Asparagine biosynthesis: pepD, EFB36454.1, EFB36199.1, pepD-2, asnA, asnB, EFB34456.1, EFB34457.1, EFB34458.1, EFB34067.1
Mixed, incl. Phosphate acyltransferases, and Methylthiotransferase, conserved site: EFB36522.1, EFB36523.1, EFB36525.1, EFB36526.1, EFB36527.1
Peptidase M20C, Xaa-His dipeptidase, and Novobiocin biosynthesis: pepD, EFB36454.1, EFB36199.1, pepD-2, EFB34067.1
Mixed, incl. Radical SAM, alpha/beta horseshoe, and Sugar (and other) transporter: EFB36650.1, EFB36651.1, EFB36652.1, rny, EFB36654.1, hup, hup-2, rimO, EFB36700.1, EFB35775.1, EFB35776.1, EFB35843.1, EFB35844.1, EFB35845.1, yqeV, EFB35847.1, EFB35848.1, EFB35436.1, EFB35492.1, EFB35493.1, EFB35496.1, EFB34326.1, dtd, EFB34331.1, EFB34336.1
Mostly uncharacterized, incl. Sporulation, and PP-loop family: EFB36650.1, EFB36651.1, EFB36652.1, rny, EFB36654.1, EFB35436.1, EFB35492.1, EFB35493.1, EFB35496.1, EFB34326.1, dtd, EFB34331.1, EFB34336.1
Mixed, incl. Sporulation, and PP-loop family: EFB36650.1, EFB36651.1, EFB36652.1, rny, EFB36654.1, EFB35496.1
Mixed, incl. Radical SAM, alpha/beta horseshoe, and Structural constituent of chromatin: hup, hup-2, rimO, EFB36700.1, EFB35775.1, EFB35776.1, EFB35843.1, EFB35844.1, EFB35845.1, yqeV, EFB35847.1, EFB35848.1
Mixed, incl. Radical SAM, alpha/beta horseshoe, and Sugar (and other) transporter: EFB35843.1, EFB35844.1, EFB35845.1, yqeV, EFB35847.1, EFB35848.1
Radical SAM, alpha/beta horseshoe, and Structural constituent of chromatin: hup, hup-2, rimO, EFB36700.1, EFB35775.1, EFB35776.1
Mixed, incl. Acyltransferase family, and Oxidoreductase activity, acting on the CH-NH group of donors: EFB35137.1, EFB35140.1, EFB35141.1, EFB35142.1, EFB35143.1, EFB35144.1, EFB35145.1, EFB35146.1, EFB35147.1, EFB33913.1, EFB33914.1, EFB33915.1, EFB33916.1, EFB33917.1, EFB33918.1, EFB33919.1, EFB33920.1, EFB33921.1, EFB33922.1, EFB33923.1
Mixed, incl. Oxidoreductase activity, acting on the CH-NH group of donors, and Vitamin catabolic process: EFB33913.1, EFB33914.1, EFB33915.1, EFB33916.1, EFB33917.1, EFB33918.1, EFB33919.1, EFB33920.1, EFB33921.1, EFB33922.1, EFB33923.1
